Coenzyme metabolism > biotin biosynthesis
Asparagus officinalis, MapMan bin assignment (PLAZA 5.0)

Identifier: 7.6
Parent bin: Coenzyme metabolism
Child terms with annotated genes: Coenzyme metabolism > biotin biosynthesis > bifunctional diaminopelargonic acid (DAPA) aminotransferase and dethiobiotin synthetase (2); Coenzyme metabolism > biotin biosynthesis > biotin synthase (1); Coenzyme metabolism > biotin biosynthesis > biotin:protein ligase (1)

Coenzyme metabolism > biotin biosynthesis > bifunctional diaminopelargonic acid (DAPA) aminotransferase and dethiobiotin synthetase (2):
- evm.TU.AsparagusV1_05.3471.V1.1
- evm.TU.AsparagusV1_05.3472.V1.1

Coenzyme metabolism > biotin biosynthesis > biotin synthase (1):
evm.TU.AsparagusV1_10.1343.V1.1

Coenzyme metabolism > biotin biosynthesis > biotin:protein ligase (1):
evm.TU.AsparagusV1_02.2095.V1.1
